Tartrate degradation in Candidatus Rhodobacter oscarellae

Class: Carbohydrate acid metabolism. Proteins placed by automatic annotation (unreviewed entries).

Sub-pathway: 2-hydroxy-3-oxosuccinate from L-tartrate
Step 1 of 1: tartrate dehydrogenase (EC 1.1.1.93); tartrate decarboxylase (EC 4.1.1.73); D-malate dehydrogenase (decarboxylating) (EC 1.1.1.83). Genes: AIOL_003462 (A0A0J9E717)
  (2R,3R)-tartrate + NAD(+) = 2-hydroxy-3-oxosuccinate + NADH + H(+) [RHEA:15209]
  (2R,3R)-tartrate + H(+) = (R)-glycerate + CO2 [RHEA:13317]
  tartrate + NAD(+) = 2-hydroxy-3-oxosuccinate + NADH + H(+) [RHEA:18853]
  (2R,3S)-tartrate + NAD(+) = 2-hydroxy-3-oxosuccinate + NADH + H(+) [RHEA:16457]
  (R)-malate + NAD(+) = pyruvate + CO2 + NADH [RHEA:18365]
